Organism: Saccharopolyspora erythraea NRRL 2338, genome GCF_000062885.1 (Actinomycetota); 3 of 6 orthologous groups of one pathway present.

- PpsA, Phosphoenolpyruvate synthase/pyruvate phosphate dikinase (COG0574; EC 2.7.9.1;EC 2.7.9.2): SACE_RS01905 (WP_011873040.1, 888 aa), SACE_RS12020 (WP_231849981.1, 764 aa), SACE_RS12130 (WP_009947256.1, 813 aa), SACE_RS35350 (WP_011875314.1, 843 aa)
- PckG, Phosphoenolpyruvate carboxykinase, GTP-dependent (COG1274; EC 4.1.1.32): SACE_RS35115 (WP_011875298.1, 605 aa)
- SuhB, Archaeal fructose-1,6-bisphosphatase (COG0483; EC 3.1.3.11): SACE_RS08850 (WP_009947329.1, 264 aa), SACE_RS31225 (WP_011875057.1, 257 aa), SACE_RS33295 (WP_009944038.1, 294 aa)
Not found in this genome: PckA (COG1866), Fbp (COG0158), FbpC (COG3855)

Pathway or system: Gluconeogenesis.
